Kluyveromyces_marxianus (Yeast-Species-GEMs, models): genome-scale metabolic model of Kluyveromyces marxianus

The model has 3923 reactions, 2674 metabolites and 1033 genes. Metabolites by compartment: cytoplasm 850, mitochondrion 316, extracellular 252, endoplasmic reticulum membrane 238, lipid particle 145, mitochondrial membrane 145, endoplasmic reticulum 136, peroxisome 124, cell envelope 121, vacuolar membrane 86, nucleus 80, Golgi membrane 71, Golgi 61, vacuole 49.

Subsystems (reactions, genes):
- Reactions with no subsystem: 1874, 395
- Biosynthesis of secondary metabolites: 598, 282
- Glycerophospholipid metabolism: 560, 39
- Glycerolipid metabolism: 331, 29
- Biosynthesis of antibiotics: 277, 208
- Exchange and demand reactions: 246, 0
- Phosphatidylinositol signaling system: 208, 19
- Inositol phosphate metabolism: 192, 19
- Biosynthesis of amino acids: 138, 119
- Steroid biosynthesis: 113, 23
- Fatty acid metabolism: 104, 23
- Carbon metabolism: 100, 100
- Peroxisome: 92, 21
- Fatty acid degradation: 91, 18
- Sphingolipid metabolism: 80, 15
- Purine metabolism: 77, 55
- Biosynthesis of unsaturated fatty acids: 77, 10
- Gluconeogenesis: 70, 54
- Glycolysis: 70, 54
- Pyrimidine metabolism: 57, 31
- 2-Oxocarboxylic acid metabolism: 54, 36
- Pyruvate metabolism: 49, 43
- Cysteine and methionine metabolism: 49, 36
- Valine, leucine and isoleucine degradation: 48, 15
- Glycine, serine and threonine metabolism: 46, 32
- Fatty acid elongation: 39, 7
- Terpenoid backbone biosynthesis: 36, 15
- Aminoacyl-tRNA biosynthesis: 36, 37
- Fatty acid biosynthesis: 35, 13
- Tyrosine metabolism: 33, 18
- Arginine and proline metabolism: 32, 18
- Glyoxylate and dicarboxylate metabolism: 32, 24
- Phenylalanine, tyrosine and tryptophan biosynthesis: 31, 18
- Citrate cycle (TCA cycle): 31, 30
- MAPK signaling pathway - yeast: 30, 13
- Alanine, aspartate and glutamate metabolism: 30, 25
- One carbon pool by folate: 26, 20
- Autophagy - yeast: 25, 10
- Nicotinate and nicotinamide metabolism: 24, 21
- Endocytosis: 24, 2
- Pantothenate and CoA biosynthesis: 23, 18
- Valine, leucine and isoleucine biosynthesis: 22, 12
- Propanoate metabolism: 22, 18
- Arginine biosynthesis: 22, 16
- Tryptophan metabolism: 21, 17
- Amino sugar and nucleotide sugar metabolism: 21, 23
- Glutathione metabolism: 21, 26
- Histidine metabolism: 20, 13
- Pentose phosphate pathway: 20, 25
- Starch and sucrose metabolism: 19, 36
- Phenylalanine metabolism: 19, 13
- beta-Alanine metabolism: 18, 12
- Fructose and mannose metabolism: 18, 19
- Phosphonate and phosphinate metabolism: 18, 4
- Sulfur metabolism: 16, 18
- Lysine biosynthesis: 16, 15
- Mitophagy - yeast: 16, 1
- AGE-RAGE signaling pathway in diabetic complications: 16, 1
- Lysine degradation: 15, 13
- Pentose and glucuronate interconversions: 15, 12
- Porphyrin and chlorophyll metabolism: 14, 13
- Galactose metabolism: 14, 18
- Folate biosynthesis: 12, 8
- Selenocompound metabolism: 11, 15
- Oxidative phosphorylation: 11, 26
- Biotin metabolism: 11, 8
- Thiamine metabolism: 11, 12
- Butanoate metabolism: 10, 8
- Riboflavin metabolism: 10, 11
- Ubiquinone and other terpenoid-quinone biosynthesis: 10, 11
- Phagosome: 10, 15
- ABC transporters: 10, 2
- Vitamin B6 metabolism: 8, 4
- Glycosylphosphatidylinositol (GPI)-anchor biosynthesis: 6, 7
- Meiosis - yeast: 5, 21
- Longevity regulating pathway - multiple species: 5, 9
- Synthesis and degradation of ketone bodies: 4, 2
- Nitrogen metabolism: 4, 5
- C5-Branched dibasic acid metabolism: 3, 3
- Monobactam biosynthesis: 3, 3
- N-Glycan biosynthesis: 3, 3
- RNA degradation: 3, 7
- Taurine and hypotaurine metabolism: 3, 3
- Sesquiterpenoid and triterpenoid biosynthesis: 3, 2
- Atrazine degradation: 2, 1
- Various types of N-glycan biosynthesis: 2, 7
- Other types of O-glycan biosynthesis: 2, 11
- Carbapenem biosynthesis: 2, 2
- Cell cycle - yeast: 1, 4
- Mannose type O-glycan biosynthesis: 1, 5
- Sulfur relay system: 1, 3

Biomass reaction biomass pseudoreaction: 55.3 ATP + 55.3 H2O + lipid + protein + carbohydrate + RNA + DNA + cofactor + ion => 55.3 ADP + biomass + 55.3 H+ + 55.3 phosphate